A KEGG organism pathway
Organism: Mycobacteroides salmoniphilum (Prokaryotes > Bacteria > Actinomycetota > Mycobacteroides)
Derived from the reference map by orthology, which does not show that the pathway is active here.

Reaction sequence 1 (genes listed for only part of it):
Step 1: GTP => Formamidopyrimidine nucleoside triphosphate. GTP + H2O <=> Formamidopyrimidine nucleoside triphosphate (R00428, EC 3.5.4.16). Catalysed by GTP cyclohydrolase IA: folE_1 (DSM43276_00443), folE_2 (DSM43276_02856).
Step 2: Formamidopyrimidine nucleoside triphosphate => 2,5-Diaminopyrimidine nucleoside triphosphate. Formamidopyrimidine nucleoside triphosphate + H2O <=> 2,5-Diaminopyrimidine nucleoside triphosphate + Formate (R05046, EC 3.5.4.16). Catalysed by GTP cyclohydrolase IA: folE_1, folE_2.
Step 3: 2,5-Diaminopyrimidine nucleoside triphosphate <=> 2,5-Diamino-6-(5'-triphosphoryl-3',4'-trihydroxy-2'-oxopentyl)-amino-4-oxopyrimidine (R05048, EC 3.5.4.16). Catalysed by GTP cyclohydrolase IA: folE_1, folE_2.
Step 4: 2,5-Diamino-6-(5'-triphosphoryl-3',4'-trihydroxy-2'-oxopentyl)-amino-4-oxopyrimidine => 7,8-Dihydroneopterin 3'-triphosphate. 7,8-Dihydroneopterin 3'-triphosphate + H2O <=> 2,5-Diamino-6-(5'-triphosphoryl-3',4'-trihydroxy-2'-oxopentyl)-amino-4-oxopyrimidine (R04639, EC 3.5.4.16). Catalysed by GTP cyclohydrolase IA: folE_1, folE_2.
Step 5: 7,8-Dihydroneopterin 3'-triphosphate => Dihydroneopterin phosphate. Reaction R04638. No gene is listed for this step.
Step 6: Dihydroneopterin phosphate => 7,8-Dihydroneopterin. Reaction R04621. No gene is listed for this step.
* Alternative to steps 5-6: 7,8-Dihydroneopterin 3'-triphosphate => 7,8-Dihydroneopterin. 7,8-Dihydroneopterin 3'-triphosphate + 3 H2O <=> 7,8-Dihydroneopterin + 3 Orthophosphate (R04620, EC 3.1.3.1). Catalysed by alkaline phosphatase: phoA (DSM43276_00066); alkaline phosphatase D: phoD (DSM43276_03544), precursor.
Step 7: 7,8-Dihydroneopterin => 6-(Hydroxymethyl)-7,8-dihydropterin. 7,8-Dihydroneopterin <=> Glycolaldehyde + 6-(Hydroxymethyl)-7,8-dihydropterin (R03504, EC 4.1.2.25). Catalysed by 7,8-dihydroneopterin aldolase/epimerase/oxygenase: folB (DSM43276_00445).
Step 8: 6-(Hydroxymethyl)-7,8-dihydropterin => 6-Hydroxymethyl-7,8-dihydropterin diphosphate. ATP + 6-(Hydroxymethyl)-7,8-dihydropterin <=> AMP + 6-Hydroxymethyl-7,8-dihydropterin diphosphate (R03503, EC 2.7.6.3). Catalysed by 2-amino-4-hydroxy-6-hydroxymethyldihydropteridine diphosphokinase: folK (DSM43276_00446).
Step 9: From the product of step 7: 6-(Hydroxymethyl)-7,8-dihydropterin => Dihydropteroate. 6-(Hydroxymethyl)-7,8-dihydropterin + 4-Aminobenzoate <=> Dihydropteroate + H2O (R03066, EC 2.5.1.15). Catalysed by dihydropteroate synthase: folP1 (DSM43276_00444).
Step 10: From the product of step 8: 6-Hydroxymethyl-7,8-dihydropterin diphosphate => Dihydropteroate. 6-Hydroxymethyl-7,8-dihydropterin diphosphate + 4-Aminobenzoate <=> Diphosphate + Dihydropteroate (R03067, EC 2.5.1.15). Catalysed by dihydropteroate synthase: folP1.
Step 11: Dihydropteroate => Dihydrofolate. ATP + Dihydropteroate + L-Glutamate <=> ADP + Orthophosphate + Dihydrofolate (R02237, EC 6.3.2.12, 6.3.2.17). Catalysed by dihydrofolate synthase / folylpolyglutamate synthase: fgs (DSM43276_01465).
Step 12: Dihydrofolate <=> Tetrahydrofolate. Tetrahydrofolate + NAD+ <=> Dihydrofolate + NADH + H+ (R00936, EC 1.5.1.3). Catalysed by dihydrofolate reductase: folA (DSM43276_02878). Alternatively: Tetrahydrofolate + NADP+ <=> Dihydrofolate + NADPH + H+ (R00939, EC 1.5.1.3). Catalysed by dihydrofolate reductase: folA.

Reaction sequence 2 (genes listed for only part of it):
Step 1: GTP => (8S)-3',8-Cyclo-7,8-dihydroguanosine 5'-triphosphate. GTP + S-Adenosyl-L-methionine + Reduced acceptor <=> (8S)-3',8-Cyclo-7,8-dihydroguanosine 5'-triphosphate + 5'-Deoxyadenosine + L-Methionine + Acceptor (R09394, EC 4.1.99.22). Catalysed by GTP 3',8-cyclase: moaA (DSM43276_00739).
Step 2: (8S)-3',8-Cyclo-7,8-dihydroguanosine 5'-triphosphate => Precursor Z. (8S)-3',8-Cyclo-7,8-dihydroguanosine 5'-triphosphate + H2O <=> Precursor Z + Diphosphate (R11372, EC 4.6.1.17). Catalysed by cyclic pyranopterin monophosphate synthase: moaC2 (DSM43276_00731).
Step 3: Precursor Z => Molybdopterin. Precursor Z + 2 Thiocarboxy-[sulfur-carrier protein] <=> Molybdopterin + 2 Sulfur-carrier protein (R09395, EC 2.8.1.12). Catalysed by molybdopterin synthase catalytic subunit: moaE1 (DSM43276_00733).
Step 4: Molybdopterin => Adenylated molybdopterin. Reaction R09726. No gene is listed for this step.
Step 5: Adenylated molybdopterin => Molybdoenzyme molybdenum cofactor. Adenylated molybdopterin + Molybdate <=> Molybdoenzyme molybdenum cofactor + AMP + H2O (R09735, EC 2.10.1.1). Catalysed by molybdopterin molybdotransferase: moeA_1 (DSM43276_00557), moeA_2 (DSM43276_00962).

Further reactions:
* GTP => 2,5-Diamino-6-(5-phospho-D-ribosylamino)pyrimidin-4(3H)-one. GTP + 4 H2O <=> Formate + 2,5-Diamino-6-(5-phospho-D-ribosylamino)pyrimidin-4(3H)-one + 2 Orthophosphate (R00425, EC 3.5.4.25). Catalysed by 3,4-dihydroxy 2-butanone 4-phosphate synthase / GTP cyclohydrolase II: ribBA (DSM43276_02493).
* 7,8-Dihydroneopterin => 7,8-Dihydroxanthopterin. 7,8-Dihydroneopterin + Oxygen <=> 7,8-Dihydroxanthopterin + Formate + Glycolaldehyde (R11037, EC 1.13.11.81). Catalysed by 7,8-dihydroneopterin aldolase/epimerase/oxygenase: folB.
* 7,8-Dihydroneopterin <=> 7,8-Dihydromonapterin (R11073, EC 5.1.99.8). Catalysed by 7,8-dihydroneopterin aldolase/epimerase/oxygenase: folB.
* Dihydrofolate <=> Folate. Dihydrofolate + NAD+ <=> Folate + NADH + H+ (R02235, EC 1.5.1.3). Catalysed by dihydrofolate reductase: folA.
* Folate => Tetrahydrofolate. Tetrahydrofolate + 2 NAD+ <=> Folate + 2 NADH + 2 H+ (R00937, EC 1.5.1.3). Catalysed by dihydrofolate reductase: folA.
* Tetrahydrofolate <=> THF-L-glutamate. ATP + Tetrahydrofolate + L-Glutamate <=> ADP + Orthophosphate + THF-L-glutamate (R00942, EC 6.3.2.17). Catalysed by dihydrofolate synthase / folylpolyglutamate synthase: fgs.
* Folate => Tetrahydrofolate. Tetrahydrofolate + 2 NADP+ <=> Folate + 2 NADPH + 2 H+ (R00940, EC 1.5.1.3). Catalysed by dihydrofolate reductase: folA.
* Dihydrofolate <=> Folate. Dihydrofolate + NADP+ <=> Folate + NADPH + H+ (R02236, EC 1.5.1.3). Catalysed by dihydrofolate reductase: folA.
* 4a-Hydroxytetrahydrobiopterin => Dihydrobiopterin. 4a-Hydroxytetrahydrobiopterin <=> Dihydrobiopterin + H2O (R04734, EC 4.2.1.96). Catalysed by 4a-hydroxytetrahydrobiopterin dehydratase: DSM43276_01175.
* 7,8-Dihydrobiopterin => Tetrahydrobiopterin. Tetrahydrobiopterin + NADP+ <=> 7,8-Dihydrobiopterin + NADPH + H+ (R11765, EC 1.5.1.3). Catalysed by dihydrofolate reductase: folA.
* Molybdoenzyme molybdenum cofactor => Guanylyl molybdenum cofactor. Molybdoenzyme molybdenum cofactor + GTP <=> Guanylyl molybdenum cofactor + Diphosphate (R11581, EC 2.7.7.77). Catalysed by molybdenum cofactor guanylyltransferase: mobA (DSM43276_01459).
* Chorismate => 4-Amino-4-deoxychorismate. Chorismate + L-Glutamine <=> 4-Amino-4-deoxychorismate + L-Glutamate (R01716, EC 2.6.1.85). Catalysed by para-aminobenzoate synthetase component II: trpG (DSM43276_00028); para-aminobenzoate synthetase component I: pabB (DSM43276_00981).
* 4-Amino-4-deoxychorismate => 4-Aminobenzoate. 4-Amino-4-deoxychorismate <=> 4-Aminobenzoate + Pyruvate (R05553, EC 4.1.3.38). Catalysed by 4-amino-4-deoxychorismate lyase: DSM43276_00648.
* THF-polyglutamate <=> THF-polyglutamate. ATP + THF-polyglutamate(n) + L-Glutamate <=> ADP + Orthophosphate + THF-polyglutamate(n+1) (R04241, EC 6.3.2.17). Catalysed by dihydrofolate synthase / folylpolyglutamate synthase: fgs.

Other genes on the map:
* [EC:3.1.3.1]

This pathway is Folate biosynthesis - Mycobacteroides salmoniphilum.
KEGG pathway msal00790
Class: Metabolism > Metabolism of cofactors and vitamins

Modules complete in this genome:
* Tetrahydrofolate biosynthesis, GTP => THF (M00126)
